EMBL GEMs Nocardia uniformis NBRC 13702: Glycine and Serine Metabolism
Organism: Nocardia uniformis NBRC 13702
8 reactions and 9 genes.
The model file names no subsystems; reactions are grouped by the subsystem or pathway that their identifiers have in BiGG, VMH, KEGG or MetaCyc, so a group may be only a fragment of its pathway.

reaction | equation | compartment | EC | gene rule | PMID
DSERDHr: D-serine dehydrogenase | NADP+ + D-Serine ⇌ 2-Aminomalonate semialdehyde + H+ + NADPH | cytosol | - | WP_067522327.1 or WP_067528974.1 | -
LSERDHr: L-serine dehydrogenase | NADP+ + L-Serine ⇌ 2-Aminomalonate semialdehyde + H+ + NADPH | cytosol | 1.1.1.276 | WP_067522327.1 or WP_067528974.1 | -
GLYCK2: Glycerate kinase | ATP + (R)-Glycerate → D-Glycerate 2-phosphate + ADP + H+ | cytosol | 2.7.1.31 | WP_067529062.1 | -
PGCD: Phosphoglycerate dehydrogenase | 3-Phospho-D-glycerate + NAD+ → 3-Phosphohydroxypyruvate + H+ + NADH | cytosol | 1.1.1.95 | WP_067524882.1 | -
PSERT: Phosphoserine transaminase | 3-Phosphohydroxypyruvate + L-Glutamate → 2-Oxoglutarate + O-Phospho-L-serine | cytosol | 2.6.1.52 | WP_067519702.1 | -
PSP_L: Phosphoserine phosphatase (L-serine) | H2O + O-Phospho-L-serine → Phosphate + L-Serine | cytosol | 3.1.3.3 | WP_067525138.1 or WP_067528301.1 | -
GHMT2r: Glycine hydroxymethyltransferase, reversible | L-Serine + 5,6,7,8-Tetrahydrofolate ⇌ Glycine + H2O + 5,10-Methylenetetrahydrofolate | cytosol | 2.1.2.1 | WP_067518349.1 | -
SERD_L: L-serine deaminase | L-Serine → Ammonium + Pyruvate | cytosol | 4.3.1.19 | WP_067528432.1 | -